Organism: Drosophila pseudoobscura pseudoobscura. Proteins placed by automatic annotation (unreviewed entries).

Member: trehalose-phosphatase (EC 3.1.3.12). Genes: LOC4817928 (Q29NY4), LOC4818164 (A0A6I8W2A0)
  alpha,alpha-trehalose 6-phosphate + H2O = alpha,alpha-trehalose + phosphate [RHEA:23420]

Pathway: trehalose biosynthesis (glycan biosynthesis) in Drosophila pseudoobscura pseudoobscura.
